Other types of O-glycan biosynthesis - Scyliorhinus canicula (smaller spotted catshark)
KEGG pathway scau00514
Organism: Scyliorhinus canicula (smaller spotted catshark) (Eukaryotes > Animals > other Vertebrates > Cartilaginous fishes)
Derived from the reference map by orthology, which does not show that the pathway is active here.
Class: Metabolism > Glycan biosynthesis and metabolism

## Reactions
- UDP-D-galactose + Tn antigen <=> UDP + Thomsen-Friedenreich antigen (R05908, EC 2.4.1.122). Catalysed by C1GALT1-specific chaperone 1: c1galt1c1 (119951724).
- Dolichyl phosphate D-mannose + [Protein]-L-serine <=> Dolichyl phosphate + G13027 (R07620, EC 2.4.1.109). Catalysed by dolichyl-phosphate-mannose-protein mannosyltransferase: pomt1 (119955481), pomt2 (119979401).
- UDP-D-xylose + G13051 <=> UDP + G03532 (R09290, EC 2.4.2.42). Catalysed by UDP-D-xylose:beta-D-glucoside alpha-1,3-D-xylosyltransferase: gxylt1b (119954880), gxylt2 (119973112).
- GDP-L-fucose + [Protein]-L-serine <=> GDP + G13052 (R09295, EC 2.4.1.221). Catalysed by peptide-O-fucosyltransferase: pofut2 (119959210), pofut1 (119960963).
- UDP-N-acetyl-D-glucosamine + G13052 <=> UDP + G13053 (R09296, EC 2.4.1.222). Catalysed by fringe: rfng (119953104), 119956527, lfng (119978389).
- CMP-N-acetylneuraminate + G13054 <=> CMP + G05914 (R09297, EC 2.4.3.6). Catalysed by N-acetyllactosaminide alpha-2,3-sialyltransferase (sialyltransferase 6): st3gal3a (119964467).
- CMP-N-acetylneuraminate + G13054 <=> CMP + G10982 (R09298, EC 2.4.3.1). Catalysed by beta-galactoside alpha-2,6-sialyltransferase (sialyltransferase 1): 119975899; beta-galactoside alpha-2,6-sialyltransferase (sialyltransferase 2): 119977695.
- UDP-D-galactose + G13053 <=> UDP + G13054 (R09299, EC 2.4.1.-). Catalysed by beta-1,4-galactosyltransferase 1: 119952948, 119969891; beta-1,4-galactosyltransferase 2: b4galt2 (119964520).
- UDP-N-acetyl-D-glucosamine + [Protein]-L-serine <=> UDP + G12573 (R09304, EC 2.4.1.255). Catalysed by protein O-GlcNAc transferase: 119951137; EGF domain-specific O-GlcNAc transferase: eogt (119973095).
- UDP-D-glucose + [Protein]-L-serine <=> UDP + G13051 (R09315, EC 2.4.1.376). Catalysed by EGF-domain serine glucosyl/xylosyltransferase: poglut1 (119969742).
- UDP-D-glucose + G13052 <=> UDP + G10981 (R09316, EC 2.4.1.-). Catalysed by UDP-glucose:O-linked fucose beta-1,3-glucosyltransferase: b3glcta (119977546).
- UDP-D-xylose + G03532 <=> UDP + G10913 (R12637, EC 2.4.2.62). Catalysed by xylosyl alpha-1,3-xylosyltransferase: xxylt1 (119976053).

## Other genes on the map
- pofut4 (119956119): peptide-O-fucosyltransferase [K11257; EC 2.4.1.221]
